Nitrogen metabolism - Actinoplanes sp. SE50
KEGG pathway acts00910
Organism: Actinoplanes sp. SE50 (Prokaryotes > Bacteria > Actinomycetota > Actinoplanes)
Projected from a reference pathway through KEGG orthologs, so not all of it need apply to this organism.
Class: Metabolism > Energy metabolism

The biological process of the nitrogen cycle is a complex interplay among different microorganisms catalyzing different reactions, where nitrogen is found in various oxidation states ranging from +5 in nitrate to -3 in ammonia. The core nitrogen cycle involves four reduction pathways and two oxidation pathways. Nitrogen fixation is the process of reducing atmospheric molecular nitrogen to ammonia, a biologically useful reduced form incorporated into amino acids and other vital compounds. The ability of fixing atmospheric nitrogen by the nitrogenase enzyme complex is present in restricted prokaryotes (diazotrophs). The other reduction pathways are assimilatory nitrate reduction and dissimilatory nitrate reduction both for conversion to ammonia, and denitrification. Denitrification is a respiration in which nitrate or nitrite is reduced as a terminal electron acceptor under low oxygen or anoxic conditions, producing gaseous nitrogen compounds (N2, NO and N2O) to the atmosphere. The two oxidation pathways are nitrification and anaerobic ammonium oxidation (anammox). Nitrification is the oxidation of ammonia (NH3) with oxygen into nitrite followed by the oxidation of nitrite into nitrate. The first step is performed by ammonia-oxidizing microorganisms (e.g., Nitrosomonas and Nitrosococcus) and the second step by nitrite-oxidizing microorganisms (e.g., Nitrobacter). Anammox is a biochemical process of oxidizing ammonium (NH4+) into dinitrogen gas (N2) using nitrite as an electron acceptor. It occurs in the anammoxosome, a membrane bound compartment inside the cytoplasm, of anammox bacteria (e.g., Planctomycetes).

## Assimilatory nitrate reduction, nitrate => ammonia (module M00531, partly present)
1) Nitrate => Nitrite. Reaction R00791 or R00794 or R00796 or R00798. No gene is listed for this step.
2) Nitrite => Ammonia. Ammonia + 3 NAD+ + 2 H2O <=> Nitrite + 3 NADH + 3 H+ (R00787, EC 1.7.1.4). Catalysed by nitrite reductase [NAD(P)H] small subunit: ACWT_2443; nitrite reductase [NAD(P)H] large subunit: ACWT_2442. Alternatively: Ammonia + 3 NADP+ + 2 H2O <=> Nitrite + 3 NADPH + 3 H+ (R00789, EC 1.7.1.4). Catalysed by nitrite reductase [NAD(P)H] small subunit: ACWT_2443; nitrite reductase [NAD(P)H] large subunit: ACWT_2442.

## Further reactions
  Carbamoyl phosphate => Carbamate. ATP + Carbamate <=> ADP + Carbamoyl phosphate (R01395, EC 2.7.2.2). Catalysed by carbamate kinase: ACWT_3868.
  Ammonia => L-Glutamine. ATP + L-Glutamate + Ammonia <=> ADP + Orthophosphate + L-Glutamine (R00253, EC 6.3.1.2). Catalysed by glutamine synthetase: ACWT_1443, ACWT_1457, ACWT_2277, ACWT_7101.
  L-Glutamate <=> Ammonia. L-Glutamate + NAD+ + H2O <=> 2-Oxoglutarate + Ammonia + NADH + H+ (R00243, EC 1.4.1.2). Catalysed by glutamate dehydrogenase: ACWT_7280.
  L-Glutamate <=> Ammonia. L-Glutamate + NADP+ + H2O <=> 2-Oxoglutarate + Ammonia + NADPH + H+ (R00248, EC 1.4.1.13). Catalysed by glutamate synthase (NADPH) large chain: ACWT_1691; glutamate synthase (NADPH) small chain: ACWT_1692.
  L-Glutamine => L-Glutamate. 2 L-Glutamate + NADP+ <=> L-Glutamine + 2-Oxoglutarate + NADPH + H+ (R00114, EC 1.4.1.13). Catalysed by glutamate synthase (NADPH) large chain: ACWT_1691; glutamate synthase (NADPH) small chain: ACWT_1692.
  CO2 => HCO3-. HCO3- + H+ <=> CO2 + H2O (R10092, EC 4.2.1.1). Catalysed by carbonic anhydrase: ACWT_1396, ACWT_3972, ACWT_6713.
  2-Nitropropane => Nitrite. Ethylnitronate + Oxygen + Reduced FMN <=> Acetaldehyde + Nitrite + FMN + H2O (R00025, EC 1.13.12.16). Catalysed by nitronate monooxygenase: ACWT_1948.

## Other genes on the map
  ACWT_2444: major facilitator transporter [K02575]

## Compounds on the reference map, across all species
Oxygen; CO2; Ammonia; L-Glutamate; Formate; L-Glutamine; Nitrite; Carbamoyl phosphate; Hydroxylamine; Nitrate; HCO3-; Formamide; Nitric oxide; Nitrogen; Nitrile; Nitrous oxide; Cyanate; Carbamate; Hydrazine; Nitroalkane

## Related pathways
  Arginine biosynthesis; Alanine, aspartate and glutamate metabolism; Cyanoamino acid metabolism; Glyoxylate and dicarboxylate metabolism; Methane metabolism; Other carbon fixation pathways
